# Protein biosynthesis > ribosome biogenesis > large ribosomal subunit (LSU) > LSU proteome > component RPP2

Organism: Vanilla planifolia
Source: MapMan bin assignment (PLAZA 5.0)

Genes assigned to this bin (3):
- HPP92_021399
- HPP92_024229
- HPP92_024252

Identifier: 17.1.2.1.47
Parent bin: Protein biosynthesis > ribosome biogenesis > large ribosomal subunit (LSU) > LSU proteome
